Pathway: Amino sugar and nucleotide sugar metabolism - Aerosticca soli
KEGG pathway rbd00520
Organism: Aerosticca soli (Prokaryotes > Bacteria > other Gammaproteobacteria > Aerosticca)
Derived from the reference map by orthology, which does not show that the pathway is active here.
Only part of this genome's gene assignments is listed here.
Class: Metabolism > Glycan biosynthesis and metabolism

UDP-MurNAc biosynthesis, Fru-6P => UDP-MurNAc (module M00995, complete in this genome):
1) D-Fructose 6-phosphate => D-Glucosamine 6-phosphate. L-Glutamine + D-Fructose 6-phosphate <=> L-Glutamate + D-Glucosamine 6-phosphate (R00768, EC 2.6.1.16). Catalysed by glutamine---fructose-6-phosphate transaminase (isomerizing): ALSL_0345, ALSL_2382.
2) D-Glucosamine 6-phosphate <=> alpha-D-Glucosamine 1-phosphate. alpha-D-Glucosamine 1-phosphate <=> D-Glucosamine 6-phosphate (R02060, EC 5.4.2.10). Catalysed by phosphoglucosamine mutase: ALSL_1821.
3) alpha-D-Glucosamine 1-phosphate => N-Acetyl-alpha-D-glucosamine 1-phosphate. Acetyl-CoA + alpha-D-Glucosamine 1-phosphate <=> CoA + N-Acetyl-alpha-D-glucosamine 1-phosphate (R05332, EC 2.3.1.157). Catalysed by bifunctional UDP-N-acetylglucosamine pyrophosphorylase / glucosamine-1-phosphate N-acetyltransferase: ALSL_2368.
4) N-Acetyl-alpha-D-glucosamine 1-phosphate => UDP-N-acetyl-alpha-D-glucosamine. UTP + N-Acetyl-alpha-D-glucosamine 1-phosphate <=> Diphosphate + UDP-N-acetyl-alpha-D-glucosamine (R00416, EC 2.7.7.23). Catalysed by bifunctional UDP-N-acetylglucosamine pyrophosphorylase / glucosamine-1-phosphate N-acetyltransferase: ALSL_2368.
5) UDP-N-acetyl-alpha-D-glucosamine => UDP-N-acetyl-3-(1-carboxyvinyl)-D-glucosamine. Phosphoenolpyruvate + UDP-N-acetyl-alpha-D-glucosamine <=> UDP-N-acetyl-3-(1-carboxyvinyl)-D-glucosamine + Orthophosphate (R00660, EC 2.5.1.7). Catalysed by UDP-N-acetylglucosamine 1-carboxyvinyltransferase: ALSL_0836.
6) UDP-N-acetyl-3-(1-carboxyvinyl)-D-glucosamine => UDP-N-acetylmuramate. UDP-N-acetylmuramate + NAD+ <=> UDP-N-acetyl-3-(1-carboxyvinyl)-D-glucosamine + NADH + H+ (R03191, EC 1.3.1.98). Catalysed by UDP-N-acetylmuramate dehydrogenase: ALSL_1677. Alternatively: UDP-N-acetylmuramate + NADP+ <=> UDP-N-acetyl-3-(1-carboxyvinyl)-D-glucosamine + NADPH + H+ (R03192, EC 1.3.1.98). Catalysed by UDP-N-acetylmuramate dehydrogenase: ALSL_1677.

UDP-MurNAc biosynthesis, anhMurNAc => UDP-MurNAc (module M00996, complete in this genome):
1) 1,6-Anhydro-N-acetyl-beta-muramate => N-Acetylmuramic acid 6-phosphate. ATP + 1,6-Anhydro-N-acetyl-beta-muramate + H2O <=> ADP + N-Acetylmuramic acid 6-phosphate (R12755, EC 2.7.1.170). Catalysed by anhydro-N-acetylmuramic acid kinase: ALSL_0076.
2) N-Acetylmuramic acid 6-phosphate => N-Acetylmuramate. N-Acetylmuramic acid 6-phosphate + H2O <=> N-Acetylmuramate + Orthophosphate (R11785, EC 3.1.3.105). Catalysed by N-acetyl-D-muramate 6-phosphate phosphatase: ALSL_1762.
3) N-Acetylmuramate => N-Acetylmuramic acid alpha-1-phosphate. N-Acetylmuramate + ATP <=> N-Acetylmuramic acid alpha-1-phosphate + ADP (R11024, EC 2.7.1.221). Catalysed by N-acetylmuramate 1-kinase: ALSL_1410.
4) N-Acetylmuramic acid alpha-1-phosphate => UDP-N-acetylmuramate. N-Acetylmuramic acid alpha-1-phosphate + UTP <=> UDP-N-acetylmuramate + Diphosphate (R11025, EC 2.7.7.99). Catalysed by N-acetyl-alpha-D-muramate 1-phosphate uridylyltransferase: ALSL_1411.

UDP-Glc biosynthesis, Glc => UDP-Glc (module M00549, complete in this genome):
1) alpha-D-Glucose => alpha-D-Glucose 6-phosphate. ATP + alpha-D-Glucose <=> ADP + alpha-D-Glucose 6-phosphate (R01786, EC 2.7.1.2). Catalysed by glucokinase: ALSL_0361.
2) alpha-D-Glucose 6-phosphate <=> D-Glucose 1-phosphate. D-Glucose 1-phosphate <=> alpha-D-Glucose 6-phosphate (R00959, EC 5.4.2.2). Catalysed by phosphomannomutase / phosphoglucomutase: ALSL_0070.
3) D-Glucose 1-phosphate <=> UDP-glucose. UTP + D-Glucose 1-phosphate <=> Diphosphate + UDP-glucose (R00289, EC 2.7.7.9). Catalysed by UTP--glucose-1-phosphate uridylyltransferase: ALSL_1968.

GDP-Man biosynthesis, Fru-6P => GDP-Man (module M01000, complete in this genome):
1) D-Fructose 6-phosphate <=> D-Mannose 6-phosphate. D-Mannose 6-phosphate <=> D-Fructose 6-phosphate (R00772, EC 5.3.1.8). Catalysed by mannose-1-phosphate guanylyltransferase / mannose-6-phosphate isomerase: ALSL_0197.
2) D-Mannose 6-phosphate <=> D-Mannose 1-phosphate (R01818, EC 5.4.2.8). Catalysed by phosphomannomutase / phosphoglucomutase: ALSL_0070.
3) D-Mannose 1-phosphate <=> GDP-mannose. GTP + D-Mannose 1-phosphate <=> Diphosphate + GDP-mannose (R00885, EC 2.7.7.13). Catalysed by mannose-1-phosphate guanylyltransferase / mannose-6-phosphate isomerase: ALSL_0197.

UDP-GlcA/GalA biosynthesis, UDP-Glc => UDP-GlcA => UDP-GalA (module M00999, complete in this genome):
1) UDP-glucose => UDP-glucuronate. UDP-glucose + H2O + 2 NAD+ <=> UDP-glucuronate + 2 NADH + 2 H+ (R00286, EC 1.1.1.22). Catalysed by UDPglucose 6-dehydrogenase: ALSL_1957.
2) UDP-glucuronate <=> UDP-D-galacturonate (R01385, EC 5.1.3.6). Catalysed by UDP-glucuronate 4-epimerase: ALSL_1697.

Further reactions:
UDP-glucuronate => UDP-D-xylose. UDP-glucuronate <=> UDP-D-xylose + CO2 (R01384, EC 4.1.1.35). Catalysed by UDP-glucuronate decarboxylase: ALSL_0165.
N-Acetyl-D-glucosamine 6-phosphate => D-Glucosamine 6-phosphate. N-Acetyl-D-glucosamine 6-phosphate + H2O <=> D-Glucosamine 6-phosphate + Acetate (R02059, EC 3.5.1.25). Catalysed by N-acetylglucosamine-6-phosphate deacetylase: ALSL_0344.
N-Acetyl-D-glucosamine => N-Acetyl-alpha-D-glucosamine 1-phosphate. N-Acetyl-D-glucosamine + ATP <=> N-Acetyl-alpha-D-glucosamine 1-phosphate + ADP (R08968, EC 2.7.1.162, 2.7.1.-). Catalysed by N-acetylmuramate 1-kinase: ALSL_1410.
Chitobiose => N-Acetyl-D-glucosamine. Chitobiose + H2O <=> 2 N-Acetyl-D-glucosamine (R00022, EC 3.2.1.52). Catalysed by beta-N-acetylhexosaminidase: ALSL_1161.
alpha-D-Glucose 6-phosphate <=> beta-D-Fructose 6-phosphate (R02740, EC 5.3.1.9). Catalysed by glucose-6-phosphate isomerase: ALSL_0189.
alpha-D-Glucose 6-phosphate <=> D-Fructose 6-phosphate (R13199, EC 5.3.1.9). Catalysed by glucose-6-phosphate isomerase: ALSL_0189.
D-Glucose 1-phosphate => dTDP-glucose. dTTP + D-Glucose 1-phosphate <=> Diphosphate + dTDP-glucose (R02328, EC 2.7.7.24). Catalysed by glucose-1-phosphate thymidylyltransferase: ALSL_0200.
1,4-beta-D-Xylan => D-Xylose. D-Xylose + 1,4-beta-D-Xylan <=> 1,4-beta-D-Xylan + H2O (R01433, EC 3.2.1.37). Catalysed by xylan 1,4-beta-xylosidase: ALSL_2662.
D-Mannose => D-Mannose 6-phosphate. Protein N(pi)-phospho-L-histidine + D-Mannose <=> Protein histidine + D-Mannose 6-phosphate (R02630, EC 2.7.1.191). Catalysed by mannose PTS system EIIA component: ALSL_0825.
D-Fructose => D-Fructose 6-phosphate. ATP + D-Fructose <=> ADP + D-Fructose 6-phosphate (R00760, EC 2.7.1.4). Catalysed by fructokinase: ALSL_0044.

Modules complete in this genome:
UDP-Glc biosynthesis, Glc => UDP-Glc (M00549)
UDP-GlcNAc biosynthesis, prokaryotes, Fru-6P => UDP-GlcNAc (M00909)
UDP-MurNAc biosynthesis, Fru-6P => UDP-MurNAc (M00995)
UDP-GlcA/GalA biosynthesis, UDP-Glc => UDP-GlcA => UDP-GalA (M00999)
UDP-MurNAc biosynthesis, anhMurNAc => UDP-MurNAc (M00996)
GDP-Man biosynthesis, Fru-6P => GDP-Man (M01000)
